FMN biosynthesis in Streptomyces candidus

Class: Cofactor biosynthesis. Proteins placed by automatic annotation (unreviewed entries).

Sub-pathway: FMN from riboflavin (ATP route)
Step 1 of 1: riboflavin kinase (EC 2.7.1.26); FAD synthase (EC 2.7.7.2). Genes: HNQ79_004933 (A0A7X0HIS8)
  riboflavin + ATP = FMN + ADP + H(+) [RHEA:14357]
  FMN + ATP + H(+) = FAD + diphosphate [RHEA:17237]
